Pathway: Nitrotoluene degradation - Actinomadura graeca
KEGG pathway agra00633
Organism: Actinomadura graeca (Prokaryotes > Bacteria > Actinomycetota > Actinomadura)
Genes are placed on KEGG's reference pathway by orthology. The organism may not use every step.
Only part of this genome's gene assignments is listed here.
Class: Metabolism > Xenobiotics biodegradation and metabolism

## Reactions
- Trinitrotoluene => 4-Hydroxylamino-2,6-dinitrotoluene. Trinitrotoluene + 2 NADPH + 2 H+ <=> 4-Hydroxylamino-2,6-dinitrotoluene + 2 NADP+ + H2O (R08014, EC 1.-.-.-). Catalysed by N-ethylmaleimide reductase: AGRA3207_004009.
- 2,4-Diamino-6-nitrotoluene <=> 2,4-Diamino-6-hydroxylaminotoluene (R08034, EC 1.12.99.6). Catalysed by hydrogenase small subunit: AGRA3207_005592.
- Trinitrotoluene => 4-Hydroxylamino-2,6-dinitrotoluene. Trinitrotoluene + 2 NADH + 2 H+ <=> 4-Hydroxylamino-2,6-dinitrotoluene + 2 NAD+ + H2O (R08017, EC 1.-.-.-). Catalysed by N-ethylmaleimide reductase: AGRA3207_004009.
- Trinitrotoluene => 2-Hydroxylamino-4,6-dinitrotoluene. Trinitrotoluene + 2 NADH + 2 H+ <=> 2-Hydroxylamino-4,6-dinitrotoluene + 2 NAD+ + H2O (R08042, EC 1.-.-.-). Catalysed by N-ethylmaleimide reductase: AGRA3207_004009.
- 2,4-Dinitrotoluene => 4-Methyl-5-nitrocatechol. 2,4-Dinitrotoluene + NADH + Oxygen + H+ <=> 4-Methyl-5-nitrocatechol + NAD+ + Nitrite (R09233, EC 1.14.12.24). Catalysed by naphthalene 1,2-dioxygenase ferredoxin component: AGRA3207_001977.
